A KEGG organism pathway
Organism: Stutzerimonas degradans (Prokaryotes > Bacteria > other Gammaproteobacteria > Stutzerimonas)
The steps and any description are KEGG's general ones. This genome's genes are matched to them by orthology.

[Reaction sequence 1]
1) L-Tyrosine <=> 3-(4-Hydroxyphenyl)pyruvate. L-Tyrosine + 2-Oxoglutarate <=> 3-(4-Hydroxyphenyl)pyruvate + L-Glutamate (R00734, EC 2.6.1.1, 2.6.1.57, 2.6.1.9). Catalysed by aspartate aminotransferase: GOM96_14190; histidinol-phosphate aminotransferase: GOM96_14595, GOM96_00915; aromatic-amino-acid transaminase: GOM96_05835.
2) 3-(4-Hydroxyphenyl)pyruvate => Homogentisate. 3-(4-Hydroxyphenyl)pyruvate + Oxygen <=> Homogentisate + CO2 (R02521, EC 1.13.11.27). Catalysed by 4-hydroxyphenylpyruvate dioxygenase: hppD (GOM96_14140).
3) Homogentisate => 4-Maleylacetoacetate. Homogentisate + Oxygen <=> 4-Maleylacetoacetate (R02519, EC 1.13.11.5). Catalysed by homogentisate 1,2-dioxygenase: GOM96_17345.
4) 4-Maleylacetoacetate <=> 4-Fumarylacetoacetate (R03181, EC 5.2.1.2). Catalysed by maleylacetoacetate isomerase: maiA (GOM96_14145).
5) 4-Fumarylacetoacetate => Acetoacetate + Fumarate. Acetoacetate + Fumarate <=> 4-Fumarylacetoacetate + H2O (R01364, EC 3.7.1.2). Catalysed by fumarylacetoacetase: fahA (GOM96_17350).

[Further reactions]
- Succinate semialdehyde => Succinate. Succinate semialdehyde + NAD+ + H2O <=> Succinate + NADH + H+ (R00713, EC 1.2.1.16). Catalysed by succinate-semialdehyde dehydrogenase / glutarate-semialdehyde dehydrogenase: gabD (GOM96_12940), gabD (GOM96_09930).
- Succinate semialdehyde => Succinate. Succinate semialdehyde + NADP+ + H2O <=> Succinate + NADPH + H+ (R00714, EC 1.2.1.16, 1.2.1.79). Catalysed by succinate-semialdehyde dehydrogenase / glutarate-semialdehyde dehydrogenase: gabD.
- 3,4-Dihydroxyphenylethyleneglycol <=> 3,4-Dihydroxymandelaldehyde. 3,4-Dihydroxyphenylethyleneglycol + NAD+ <=> 3,4-Dihydroxymandelaldehyde + NADH + H+ (R04880, EC 1.1.1.1). Catalysed by S-(hydroxymethyl)glutathione dehydrogenase / alcohol dehydrogenase: GOM96_17790; alcohol dehydrogenase, propanol-preferring: GOM96_10150, adhP (GOM96_13495).

Name of this pathway: Tyrosine metabolism - Stutzerimonas degradans
KEGG pathway sdeg00350
Class: Metabolism > Amino acid metabolism

[Modules complete in this genome]
- Tyrosine degradation, tyrosine => homogentisate (M00044)
